# Lysine biosynthesis - Streptomyces violaceusniger
KEGG pathway svl00300
Organism: Streptomyces violaceusniger (Prokaryotes > Bacteria > Actinomycetota > Streptomyces)
Projected from a reference pathway through KEGG orthologs, so not all of it need apply to this organism.
Class: Metabolism > Amino acid metabolism

[Lysine biosynthesis, succinyl-DAP pathway, aspartate => lysine (module M00016, complete in this genome)]
Step 1: L-Aspartate => 4-Phospho-L-aspartate. ATP + L-Aspartate <=> ADP + 4-Phospho-L-aspartate (R00480, EC 2.7.2.4). Catalysed by aspartate kinase: Strvi_9040.
Step 2: 4-Phospho-L-aspartate => L-Aspartate 4-semialdehyde. L-Aspartate 4-semialdehyde + Orthophosphate + NADP+ <=> 4-Phospho-L-aspartate + NADPH + H+ (R02291, EC 1.2.1.11). Catalysed by aspartate-semialdehyde dehydrogenase: Strvi_9039, Strvi_7933.
Step 3: L-Aspartate 4-semialdehyde => (2S,4S)-4-Hydroxy-2,3,4,5-tetrahydrodipicolinate. L-Aspartate 4-semialdehyde + Pyruvate <=> (2S,4S)-4-Hydroxy-2,3,4,5-tetrahydrodipicolinate + H2O (R10147, EC 4.3.3.7). Catalysed by 4-hydroxy-tetrahydrodipicolinate synthase: Strvi_2078, Strvi_2821, Strvi_4453, Strvi_6975.
Step 4: (2S,4S)-4-Hydroxy-2,3,4,5-tetrahydrodipicolinate => 2,3,4,5-Tetrahydrodipicolinate. 2,3,4,5-Tetrahydrodipicolinate + NAD+ + H2O <=> (2S,4S)-4-Hydroxy-2,3,4,5-tetrahydrodipicolinate + NADH + H+ (R04198, EC 1.17.1.8). Catalysed by 4-hydroxy-tetrahydrodipicolinate reductase: Strvi_2073. Alternatively: 2,3,4,5-Tetrahydrodipicolinate + NADP+ + H2O <=> (2S,4S)-4-Hydroxy-2,3,4,5-tetrahydrodipicolinate + NADPH + H+ (R04199, EC 1.17.1.8). Catalysed by 4-hydroxy-tetrahydrodipicolinate reductase: Strvi_2073.
Step 5: 2,3,4,5-Tetrahydrodipicolinate => N-Succinyl-2-L-amino-6-oxoheptanedioate. Succinyl-CoA + 2,3,4,5-Tetrahydrodipicolinate + H2O <=> CoA + N-Succinyl-2-L-amino-6-oxoheptanedioate (R04365, EC 2.3.1.117). Catalysed by 2,3,4,5-tetrahydropyridine-2,6-dicarboxylate N-succinyltransferase: Strvi_7006.
Step 6: N-Succinyl-2-L-amino-6-oxoheptanedioate <=> N-Succinyl-LL-2,6-diaminoheptanedioate. N-Succinyl-LL-2,6-diaminoheptanedioate + 2-Oxoglutarate <=> N-Succinyl-2-L-amino-6-oxoheptanedioate + L-Glutamate (R04475, EC 2.6.1.17). Catalysed by acetylornithine/N-succinyldiaminopimelate aminotransferase: Strvi_2949; N-succinyldiaminopimelate aminotransferase: Strvi_0490, Strvi_9302.
Step 7: N-Succinyl-LL-2,6-diaminoheptanedioate => LL-2,6-Diaminoheptanedioate. N-Succinyl-LL-2,6-diaminoheptanedioate + H2O <=> Succinate + LL-2,6-Diaminoheptanedioate (R02734, EC 3.5.1.18). Catalysed by succinyl-diaminopimelate desuccinylase: Strvi_1457.
Step 8: LL-2,6-Diaminoheptanedioate <=> meso-2,6-Diaminoheptanedioate (R02735, EC 5.1.1.7). Catalysed by diaminopimelate epimerase: Strvi_2120.
Step 9: meso-2,6-Diaminoheptanedioate => L-Lysine. meso-2,6-Diaminoheptanedioate <=> L-Lysine + CO2 (R00451, EC 4.1.1.20). Catalysed by diaminopimelate decarboxylase: Strvi_1660, Strvi_3365, Strvi_4470, Strvi_6801, Strvi_8461.

[Further reactions]
  2-Oxoadipate <=> L-2-Aminoadipate. L-2-Aminoadipate + 2-Oxoglutarate <=> 2-Oxoadipate + L-Glutamate (R01939, EC 2.6.1.39). Catalysed by 2-aminoadipate transaminase: Strvi_5312.
  meso-2,6-Diaminoheptanedioate => UDP-N-acetylmuramoyl-L-alanyl-gamma-D-glutamyl-meso-2,6-diaminopimelate. ATP + UDP-N-acetylmuramoyl-L-alanyl-D-glutamate + meso-2,6-Diaminoheptanedioate <=> ADP + Orthophosphate + UDP-N-acetylmuramoyl-L-alanyl-gamma-D-glutamyl-meso-2,6-diaminopimelate (R02788, EC 6.3.2.13). Catalysed by UDP-N-acetylmuramoyl-L-alanyl-D-glutamate--2,6-diaminopimelate ligase: Strvi_4740, Strvi_7170.
  UDP-N-acetylmuramoyl-L-alanyl-gamma-D-glutamyl-meso-2,6-diaminopimelate => UDP-N-acetylmuramoyl-L-alanyl-D-glutamyl-6-carboxy-L-lysyl-D-alanyl-D-alanine. ATP + UDP-N-acetylmuramoyl-L-alanyl-gamma-D-glutamyl-meso-2,6-diaminopimelate + D-Alanyl-D-alanine <=> ADP + Orthophosphate + UDP-N-acetylmuramoyl-L-alanyl-D-glutamyl-6-carboxy-L-lysyl-D-alanyl-D-alanine (R04617, EC 6.3.2.10). Catalysed by UDP-N-acetylmuramoyl-tripeptide--D-alanyl-D-alanine ligase: Strvi_7169.
  L-Homoserine <=> L-Aspartate 4-semialdehyde. L-Homoserine + NAD+ <=> L-Aspartate 4-semialdehyde + NADH + H+ (R01773, EC 1.1.1.3). Catalysed by homoserine dehydrogenase: Strvi_1661.
  L-Homoserine <=> L-Aspartate 4-semialdehyde. L-Homoserine + NADP+ <=> L-Aspartate 4-semialdehyde + NADPH + H+ (R01775, EC 1.1.1.3). Catalysed by homoserine dehydrogenase: Strvi_1661.

[Modules complete in this genome]
  Lysine biosynthesis, succinyl-DAP pathway, aspartate => lysine (M00016)
